Chorismate biosynthesis in Erysiphe necator

Class: Metabolic intermediate biosynthesis. Proteins placed by automatic annotation (unreviewed entries).

Sub-pathway: chorismate from D-erythrose 4-phosphate and phosphoenolpyruvate
Step 7 of 7: chorismate synthase (EC 4.2.3.5). Genes: EV44_g1053 (A0A0B1P1A0)
  5-O-(1-carboxyvinyl)-3-phosphoshikimate = chorismate + phosphate [RHEA:21020]
